MapMan bin: Protein homeostasis > proteolysis > metallopeptidase activities > aminopeptidase activities > M17-class leucyl aminopeptidase (LAP)
Species: Durio zibethinus
Database: MapMan bin assignment (PLAZA 5.0)
Identifier: 19.4.5.6.3
Parent bin: Protein homeostasis > proteolysis > metallopeptidase activities > aminopeptidase activities

Genes assigned to this bin (2):
- Duzib168G2289
- Duzib187G1432
